Type VI secretion system in Methylobacterium nodulans ORS 2060

Genome GCF_000022085.1 (Alphaproteobacteria); 13 of 25 orthologous groups present.

- TssA, Type VI secretion system cap component TssA/VasJ/EvfE, contains ImpA_N domain (COG3515): MNOD_RS14420 (WP_015929655.1, 431 aa)
- TssB, Type VI secretion system sheath component TssB/VipA/Hcp2 (COG3516): MNOD_RS14415 (WP_015929654.1, 178 aa)
- TssC, Type VI secretion system sheath component TssC/VipB (COG3517): MNOD_RS14410 (WP_015929653.1, 506 aa)
- TssD, Type VI secretion system tube protein TssD/Hcp (COG3157): MNOD_RS14365 (WP_015929645.1, 160 aa)
- TssE, Type VI secretion system baseplate component TssE (COG3518): MNOD_RS14405 (WP_015929652.1, 183 aa)
- TssF, Type VI secretion system baseplate component TssF/VasA (COG3519): MNOD_RS14400 (WP_015929651.1, 647 aa)
- TssG, Type VI secretion system baseplate component TssG (COG3520): MNOD_RS14395 (WP_157091702.1, 345 aa)
- TssI, Type VI secretion system spike component VgrG/TssI (COG3501): MNOD_RS14425 (WP_015929656.1, 611 aa)
- TssK, Type VI secretion system baseplate component TssK/ImpJ/VasE (COG3522): MNOD_RS14440 (WP_015929659.1, 445 aa)
- TssL, Type VI secretion system membrane component TssL/VasF/DotU (COG3455): MNOD_RS14445 (WP_015929660.1, 489 aa)
- TssM, Type VI secretion system membrane component TssM/ImcF/VasK (COG3523): MNOD_RS14450 (WP_015929661.1, 1204 aa)
- Fha1, Type VI secretion system component, contains N-terminal FHA domain (COG3456): MNOD_RS14435 (WP_015929658.1, 433 aa)
- TagF, Type VI secretion system regulator TagF/ImpM/SciT (COG3913): MNOD_RS14455 (WP_015929662.1, 222 aa)
Not found in this genome: TssJ (COG3521), TssN (COG6047), TssO (COG6048), PAAR (COG4104), TagJ (COG4455), TagO (COG6040), Tai4 (COG6045), Tsi6 (COG6042), Tsi6 (COG6043), TsiV (COG6046), Tae4 (COG6044), VasL (COG6041)
